# Protein homeostasis > autophagy > initiation complex > kinase component ATG1

Organism: Lonicera japonica
Source: MapMan bin assignment (PLAZA 5.0)

Genes assigned to this bin (3):
- Lj9C609G7
- Lj2A593G33
- Lj2A87G48

Identifier: 19.3.1.1
Parent bin: Protein homeostasis > autophagy > initiation complex
